Nucleotide Salvage Pathway in Devosia riboflavina IFO13584
Subsystem of EMBL GEMs Devosia riboflavina IFO13584, a genome-scale metabolic model of Devosia riboflavina IFO13584. It holds 99 reactions and 73 genes.
The model file names no subsystems; reactions are grouped by the subsystem or pathway that their identifiers have in BiGG, VMH, KEGG or MetaCyc, so a group may be only a fragment of its pathway.

- 2',3'-Cyclic UMP + H2O => 3'-UMP + H+ in the periplasm. 2',3'-cyclic-nucleotide phosphodiesterase (UMP) (periplasm) (EC 3.1.4.16), encoded by WP_035080355.1.
- 3'-UMP + H2O => Phosphate + Uridine in the periplasm. 3'-nucleotidase (UMP) (periplasm) (EC 3.1.3.6), encoded by WP_035080355.1.
- 2',3'-Cyclic CMP + H2O => 3'-cmp + H+ in the periplasm. 2',3'-cyclic-nucleotide phosphodiesterase (CMP) (periplasm) (EC 3.1.4.16), encoded by WP_035080355.1.
- 3'-cmp + H2O => Cytidine + Phosphate in the periplasm. 3'-nucleotidase (CMP) (periplasm) (EC 3.1.3.6), encoded by WP_035080355.1.
- 2',3'-Cyclic AMP + H2O => 3'-AMP + H+ in the periplasm. 2',3'-cyclic-nucleotide phosphodiesterase (AMP) (periplasm) (EC 3.1.4.16), encoded by WP_035080355.1.
- 3'-AMP + H2O => Adenosine + Phosphate in the periplasm. 3'-nucleotidase (AMP) (periplasm) (EC 3.1.3.6), encoded by WP_035080355.1.
- 2',3'-Cyclic GMP + H2O => 3'-GMP + H+ in the periplasm. 2',3'-cyclic-nucleotide phosphodiesterase (GMP) (periplasm) (EC 3.1.4.16), encoded by WP_035080355.1.
- 3'-GMP + H2O => Guanosine + Phosphate in the periplasm. 3'-nucleotidase (GMP) (periplasm) (EC 3.1.3.6), encoded by WP_035080355.1.
- AMP + ATP <=> 2 ADP in the cytosol. Adenylate kinase (EC 2.7.4.3), encoded by WP_035080863.1.
- AMP + GTP <=> ADP + GDP in the cytosol. Adentylate kinase (GTP) (EC 2.7.4.4), encoded by WP_035080863.1.
- ATP => CAMP + Diphosphate in the cytosol. Adenylate cyclase (EC 4.6.1.1), encoded by WP_035078170.1 or WP_051960511.1 or WP_084587425.1.
- CAMP + H2O => AMP + H+ in the cytosol. 3',5'-cyclic-nucleotide phosphodiesterase (EC 3.1.4.53), encoded by WP_035082933.1 or WP_051960414.1 or WP_051960883.1.
- AMP + H2O => Adenine + Alpha-D-Ribose 5-phosphate in the cytosol. AMP nucleosidase (EC 3.2.2.4), encoded by WP_035079088.1.
- Adenine + H+ + H2O => Hypoxanthine + Ammonium in the cytosol. Adenine deaminase (EC 3.5.4.2), encoded by WP_035080570.1 or WP_035081680.1.
- H2O + Hypoxanthine + NAD+ => H+ + NADH + Xanthine in the cytosol. Hypoxanthine dehydrogenase (EC 1.17.1.4), encoded by WP_035080588.1 and WP_035080589.1.
- Phosphate + Xanthosine <=> Alpha-D-Ribose 1-phosphate + Xanthine in the cytosol. Purine-nucleoside phosphorylase (Xanthosine) (EC 2.4.2.1), encoded by WP_035082848.1 or WP_035084921.1.
- Adenosine + Phosphate <=> Adenine + Alpha-D-Ribose 1-phosphate in the cytosol. Purine-nucleoside phosphorylase (Adenosine) (EC 2.4.2.1), encoded by WP_035082848.1 or WP_035084921.1.
- Adenine + 5-Phospho-alpha-D-ribose 1-diphosphate => AMP + Diphosphate in the cytosol. Adenine phosphoribosyltransferase (EC 2.4.2.8), encoded by WP_035080535.1.
- Deoxyadenosine + Phosphate <=> 2-Deoxy-D-ribose 1-phosphate + Adenine in the cytosol. Purine-nucleoside phosphorylase (Deoxyadenosine) (EC 2.4.2.1), encoded by WP_035082848.1 or WP_035084921.1.
- Deoxyuridine + Phosphate <=> 2-Deoxy-D-ribose 1-phosphate + Uracil in the cytosol. Deoxyuridine phosphorylase (EC 2.4.2.4), encoded by WP_035082843.1 or WP_035082848.1 or WP_035084921.1.
- Deoxyguanosine + Phosphate <=> 2-Deoxy-D-ribose 1-phosphate + Guanine in the cytosol. Purine-nucleoside phosphorylase (Deoxyguanosine) (EC 2.4.2.4), encoded by WP_035082848.1 or WP_035084921.1.
- Deoxyinosine + Phosphate <=> 2-Deoxy-D-ribose 1-phosphate + Hypoxanthine in the cytosol. Purine-nucleoside phosphorylase (Deoxyinosine) (EC 2.4.2.4), encoded by WP_035082848.1 or WP_035084921.1.
- Phosphate + Thymidine <=> 2-Deoxy-D-ribose 1-phosphate + Thymine in the cytosol. Thymidine phosphorylase (EC 2.4.2.4), encoded by WP_035082843.1.
- Hypoxanthine + 5-Phospho-alpha-D-ribose 1-diphosphate => IMP + Diphosphate in the cytosol. Hypoxanthine phosphoribosyltransferase (Hypoxanthine) (EC 2.4.2.8), encoded by WP_035083316.1 or WP_035086985.1.
- H2O + IMP => Inosine + Phosphate in the cytosol. 5'-nucleotidase (IMP) (EC 3.1.3.5), encoded by WP_035083188.1 or WP_035085884.1.
- H2O + Inosine => Hypoxanthine + D-Ribose in the cytosol. Inosine hydrolase (EC 3.2.2.8), encoded by WP_035081499.1 or WP_035087320.1.
- Inosine + Phosphate <=> Hypoxanthine + Alpha-D-Ribose 1-phosphate in the cytosol. Purine-nucleoside phosphorylase (Inosine) (EC 2.4.2.15), encoded by WP_035082848.1 or WP_035084921.1.
- Guanosine + Phosphate <=> Guanine + Alpha-D-Ribose 1-phosphate in the cytosol. Purine-nucleoside phosphorylase (Guanosine) (EC 2.4.2.15), encoded by WP_035082848.1 or WP_035084921.1.
- Guanine + H+ + H2O => Ammonium + Xanthine in the cytosol. Guanine deaminase (EC 3.5.4.3), encoded by WP_035080688.1 or WP_084587599.1.
- H2O + NAD+ + Xanthine => H+ + NADH + Urate in the cytosol. Xanthine dehydrogenase (EC 1.17.1.4), encoded by WP_035084277.1 or (WP_035080588.1 and WP_035080589.1).
- 5-Phospho-alpha-D-ribose 1-diphosphate + Xanthine => Diphosphate + Xanthosine 5'-phosphate in the cytosol. Xanthine phosphoribosyltransferase (EC 2.4.2.8), encoded by WP_035083316.1.
- H2O + Xanthosine 5'-phosphate => Phosphate + Xanthosine in the cytosol. 5'-nucleotidase (XMP) (EC 3.1.3.5), encoded by WP_035080355.1 or WP_035083188.1 or WP_035085884.1.
- H2O + Xanthosine => D-Ribose + Xanthine in the cytosol. Xanthosine hydrolase (EC 3.2.2.1), encoded by WP_035081499.1 or WP_035087320.1.
- Guanine + 5-Phospho-alpha-D-ribose 1-diphosphate => GMP + Diphosphate in the cytosol. Guanine phosphoribosyltransferase (EC 2.4.2.8), encoded by WP_035083316.1 or WP_035086985.1.
- ATP + GMP <=> ADP + GDP in the cytosol. Guanylate kinase (GMP:ATP) (EC 2.7.4.8), encoded by WP_084587683.1.
- GMP + H2O => Guanosine + Phosphate in the cytosol. 5'-nucleotidase (GMP) (EC 3.1.3.5), encoded by WP_035080355.1 or WP_035083188.1 or WP_035085884.1.
- 5,6-dihydrouracil + NAD+ <=> H+ + NADH + Uracil in the cytosol. Dihydrouracil dehydrogenase (NAD) (EC 1.3.1.1), no gene assigned.
- 5-Phospho-alpha-D-ribose 1-diphosphate + Uracil => Diphosphate + UMP in the cytosol. Uracil phosphoribosyltransferase (EC 2.4.2.9), encoded by WP_035083053.1.
- H2O + UMP => Phosphate + Uridine in the cytosol. 5'-nucleotidase (UMP) (EC 3.1.3.5), encoded by WP_035080355.1 or WP_035083188.1 or WP_035085884.1 or WP_084587598.1.
- ATP + UMP <=> ADP + UDP in the cytosol. UMP kinase (EC 2.7.4.4), encoded by WP_035078937.1 or WP_035084547.1 or WP_035085845.1.
- ATP + H+ + H2O => ITP + Ammonium in the cytosol. ATP amine hydrolysis (spontaneous) (EC 3.5.4.18), spontaneous (no gene).
- AMP + ITP <=> ADP + IDP in the cytosol. Adentylate kinase (ITP), encoded by WP_035080863.1.
- H2O + ITP => H+ + IMP + Diphosphate in the cytosol. Nucleoside triphosphate pyrophosphorylase (itp) (EC 3.6.1.8), encoded by WP_035084644.1.
- Cytosine + H+ + H2O => Ammonium + Uracil in the cytosol. Cytosine deaminase (EC 3.5.4.1), encoded by WP_035081471.1 or WP_035081485.1 or WP_035083538.1.
- ATP + CMP <=> ADP + CDP in the cytosol. Cytidylate kinase (CMP) (EC 2.7.4.25), encoded by WP_035084547.1 or WP_035085845.1.
- ATP + CDP <=> ADP + CTP in the cytosol. Nucleoside-diphosphate kinase (ATP:CDP) (EC 2.7.4.6), encoded by WP_035083733.1.
- CTP + H2O => CMP + H+ + Diphosphate in the cytosol. Nucleoside triphosphate pyrophosphorylase (ctp) (EC 3.6.1.8), encoded by WP_035078717.1 or WP_035086785.1 or WP_051961074.1.
- CDP + Reduced thioredoxin => DCDP + H2O + Oxidized thioredoxin in the cytosol. Ribonucleoside-diphosphate reductase (CDP) (EC 1.17.4.1), encoded by WP_035084460.1 or (WP_035078540.1 and WP_084587367.1).
- ATP + DCMP <=> ADP + DCDP in the cytosol. Cytidylate kinase (dCMP) (EC 2.7.4.25), encoded by WP_035084547.1.
- ATP + DCDP <=> ADP + DCTP in the cytosol. Nucleoside-diphosphate kinase (ATP:dCDP) (EC 2.7.4.6), encoded by WP_035083733.1.
- DCTP + H2O => DCMP + H+ + Diphosphate in the cytosol. Nucleoside triphosphate pyrophosphorylase (dctp) (EC 3.6.1.65), encoded by WP_035078717.1 or WP_035079538.1 or WP_035086785.1 or WP_051961074.1.
- DCMP + H2O => Deoxycytidine + Phosphate in the cytosol. 5'-nucleotidase (dCMP) (EC 3.1.3.89), encoded by WP_035080355.1 or WP_035083188.1.
- Deoxycytidine + H+ + H2O => Deoxyuridine + Ammonium in the cytosol. Deoxycytidine deaminase (EC 3.5.4.5), encoded by WP_035083057.1 or WP_051960629.1.
- ATP + Deoxyuridine => ADP + DUMP + H+ in the cytosol. Deoxyuridine kinase (ATP:Deoxyuridine) (EC 2.7.1.21), encoded by WP_035080417.1 or WP_051961260.1.
- DUMP + H2O => Deoxyuridine + Phosphate in the cytosol. 5'-nucleotidase (dUMP) (EC 3.1.3.89), encoded by WP_035080355.1 or WP_035083188.1 or WP_084587598.1.
- DUMP + 5,10-Methylenetetrahydrofolate => 7,8-Dihydrofolate + DTMP in the cytosol. Thymidylate synthase (EC 2.1.1.45), encoded by WP_035087172.1 or WP_035087199.1.
- ATP + DTMP <=> ADP + DTDP in the cytosol. DTMP kinase (EC 2.7.4.9), encoded by WP_035079071.1.
- ATP + DTDP <=> ADP + DTTP in the cytosol. Nucleoside-diphosphate kinase (ATP:dTDP) (EC 2.7.4.6), encoded by WP_035083733.1.
- DTTP + H2O => DTMP + H+ + Diphosphate in the cytosol. Nucleoside triphosphate pyrophosphorylase (dttp) (EC 3.6.1.19), encoded by WP_035078717.1 or WP_035079538.1.
- DTMP + H2O => Phosphate + Thymidine in the cytosol. 5'-nucleotidase (dTMP) (EC 3.1.3.89), encoded by WP_035080355.1 or WP_035083188.1 or WP_084587598.1.
- ATP + Thymidine => ADP + DTMP + H+ in the cytosol. Thymidine kinase (ATP:thymidine) (EC 2.7.1.21), encoded by WP_035080417.1 or WP_051961260.1.
- ATP + DUMP <=> ADP + DUDP in the cytosol. Uridylate kinase (dUMP) (EC 2.7.4.9), encoded by WP_035078937.1 or WP_035084547.1.
- ATP + DUDP <=> ADP + DUTP in the cytosol. Nucleoside-diphosphate kinase (ATP:dUDP) (EC 2.7.4.6), encoded by WP_035083733.1.
- DUTP + H2O => DUMP + H+ + Diphosphate in the cytosol. DUTP diphosphatase (EC 3.6.1.23), encoded by WP_035079538.1 or WP_035080099.1.
- CDP + Glutaredoxin (reduced) => DCDP + Glutaredoxin (oxidized) + H2O in the cytosol. Ribonucleoside-diphosphate reductase (CDP) (glutaredoxin), encoded by (WP_035078540.1 and WP_035083360.1 and WP_084587367.1) or (WP_035078540.1 and WP_035085342.1 and WP_084587367.1).
- 2 GTP => 2 Diphosphate + Cyclic diguanosine monophosphate in the cytosol. Diguanylate cyclase, encoded by WP_035078651.1 or WP_035078723.1 or WP_035078865.1 or WP_035078889.1 or WP_035080344.1 or WP_035080569.1 or WP_035083774.1 or WP_035086652.1 or WP_051960142.1 or WP_051960414.1 or WP_051961080.1 or WP_084587444.1 or WP_084587484.1 or WP_084587648.1 or WP_084587887.1.
- GTP + H+ + H2O => Ammonium + XTP in the cytosol. GTP amine hydrolysis (spontaneous), spontaneous (no gene).
- H2O + XTP => H+ + Diphosphate + Xanthosine 5'-phosphate in the cytosol. Nucleoside triphosphate pyrophosphorylase (xtp) (EC 3.6.1.66), encoded by WP_035084644.1.
- GTP => 3',5'-Cyclic GMP + Diphosphate in the cytosol. Guanylate cyclase (EC 4.6.1.2), encoded by WP_084587425.1.
- 3',5'-Cyclic GMP + H2O => GMP + H+ in the cytosol. 3',5'-cyclic-nucleotide phosphodiesterase (EC 3.1.4.35), encoded by WP_035082933.1 or WP_051960883.1.
- H2O + 5-Phosphoguanylyl(3->5)guanosine => 2 GMP + H+ in the cytosol. Linear diguanylate phosphodiesterase, no gene assigned.
- ATP + GDP <=> ADP + GTP in the cytosol. Nucleoside-diphosphate kinase (ATP:GDP) (EC 2.7.4.6), encoded by WP_035083733.1.
- ATP + UDP <=> ADP + UTP in the cytosol. Nucleoside-diphosphate kinase (ATP:UDP) (EC 2.7.4.6), encoded by WP_035083733.1.
- H2O + UTP => H+ + Diphosphate + UMP in the cytosol. Nucleoside triphosphate pyrophosphorylase (utp) (EC 3.6.1.8), encoded by WP_035078717.1.
- ATP + H+ + Nicotinate D-ribonucleotide <=> Deamino-NAD+ + Diphosphate in the cytosol. Nicotinate-nucleotide adenylyltransferase (EC 2.7.7.18), encoded by WP_051960805.1.
- CMP + H2O => Cytidine + Phosphate in the cytosol. 5'-nucleotidase (CMP) (EC 3.1.3.91), encoded by WP_035080355.1 or WP_035083188.1 or WP_035085884.1.
- Cytidine + H+ + H2O => Ammonium + Uridine in the cytosol. Cytidine deaminase (EC 3.5.4.5), encoded by WP_035083057.1 or WP_051960629.1.
- AMP + H2O => Adenosine + Phosphate in the cytosol. 5'-nucleotidase (AMP) (EC 3.1.3.5), encoded by WP_035080355.1 or WP_035083188.1 or WP_035085884.1.
- Adenosine + ATP => ADP + AMP + H+ in the cytosol. Adenosine kinase (EC 2.7.1.74), encoded by WP_035080863.1 or WP_035084681.1.
- GTP + H2O => GMP + H+ + Diphosphate in the cytosol. Nucleoside triphosphate pyrophosphorylase (gtp) (EC 3.6.1.8), encoded by WP_035078717.1 or WP_035086785.1.
- ATP + H2O => AMP + H+ + Diphosphate in the cytosol. Nucleoside triphosphate pyrophosphorylase (atp) (EC 3.6.1.8), encoded by WP_035078717.1.
- ADP + Reduced thioredoxin => DADP + H2O + Oxidized thioredoxin in the cytosol. Ribonucleoside-diphosphate reductase (ADP) (EC 1.17.4.1), encoded by WP_035084460.1.
- ATP + DAMP <=> ADP + DADP in the cytosol. Deoxyadenylate kinase (EC 2.7.4.3), encoded by WP_035080551.1 or WP_035080863.1.
- ATP + DADP <=> ADP + DATP in the cytosol. Nucleoside-diphosphate kinase (ATP:dADP) (EC 2.7.4.6), encoded by WP_035083733.1.
- DATP + H+ + H2O => DITP + Ammonium in the cytosol. DATP amine hydrolysis (spontaneous), spontaneous (no gene).
- DITP + H2O => DIMP + H+ + Diphosphate in the cytosol. Nucleoside triphosphate pyrophosphorylase (ditp) (EC 3.6.1.66), encoded by WP_035084644.1.
- DIMP + H2O => Deoxyinosine + Phosphate in the cytosol. 5'-nucleotidase (dIMP), encoded by WP_035083188.1.
- DATP + H2O => DAMP + H+ + Diphosphate in the cytosol. Nucleoside triphosphate pyrophosphorylase (datp) (EC 3.6.1.19), encoded by WP_035078717.1.
- DAMP + H2O => Deoxyadenosine + Phosphate in the cytosol. 5'-nucleotidase (dAMP) (EC 3.1.3.89), encoded by WP_035080355.1 or WP_035083188.1.
- ADP + Glutaredoxin (reduced) => DADP + Glutaredoxin (oxidized) + H2O in the cytosol. Ribonucleoside-diphosphate reductase (ADP) (glutaredoxin), encoded by (WP_035078540.1 and WP_035083360.1 and WP_084587367.1) or (WP_035078540.1 and WP_035085342.1 and WP_084587367.1).
- GDP + Reduced thioredoxin => DGDP + H2O + Oxidized thioredoxin in the cytosol. Ribonucleoside-diphosphate reductase (GDP) (EC 1.17.4.1), encoded by WP_035084460.1 or (WP_035078540.1 and WP_084587367.1).
- ATP + DGMP <=> ADP + DGDP in the cytosol. Deoxyguanylate kinase (dGMP:ATP) (EC 2.7.4.8), encoded by WP_084587683.1.
- ATP + DGDP <=> ADP + DGTP in the cytosol. Nucleoside-diphosphate kinase (ATP:dGDP) (EC 2.7.4.6), encoded by WP_035083733.1.
- DGTP + H2O => DGMP + H+ + Diphosphate in the cytosol. Nucleoside triphosphate pyrophosphorylase (dgtp) (EC 3.6.1.19), encoded by WP_035078717.1 or WP_035086785.1.
- DGMP + H2O => Deoxyguanosine + Phosphate in the cytosol. 5'-nucleotidase (dGMP) (EC 3.1.3.89), encoded by WP_035080355.1 or WP_035083188.1.
- DGTP + H2O => Deoxyguanosine + Inorganic triphosphate in the cytosol. Nucleoside triphosphate tripolyhydrolase (EC 3.1.5.1), encoded by WP_035083211.1 or WP_035083328.1.
- GDP + Glutaredoxin (reduced) => DGDP + Glutaredoxin (oxidized) + H2O in the cytosol. Ribonucleoside-diphosphate reductase (GDP) (glutaredoxin), encoded by (WP_035078540.1 and WP_035083360.1 and WP_084587367.1) or (WP_035078540.1 and WP_035085342.1 and WP_084587367.1).
- Reduced thioredoxin + UDP => DUDP + H2O + Oxidized thioredoxin in the cytosol. Ribonucleoside-diphosphate reductase (UDP) (EC 1.17.4.1), encoded by WP_035084460.1.
- Glutaredoxin (reduced) + UDP => DUDP + Glutaredoxin (oxidized) + H2O in the cytosol. Ribonucleoside-diphosphate reductase (UDP) (glutaredoxin), encoded by (WP_035078540.1 and WP_035083360.1 and WP_084587367.1) or (WP_035078540.1 and WP_035085342.1 and WP_084587367.1).